Purine catabolism in Paenibacillus lactis 154
Subsystem of AGORA2 Paenibacillus lactis 154, a genome-scale metabolic model of Paenibacillus lactis 154, version 2.01. It holds 10 reactions and 11 genes.
Reactions are grouped by the subsystem they have in other AGORA2 strains.

1. 5aizc decarboxylase (5AIZCDC), EC 4.1.1.21
   5-amino-1-(5-phospho-D-ribosyl)imidazole-4-carboxylate + H+ -> 5-amino-1-(5-phospho-D-ribosyl)imidazole + CO2  (cytoplasm)
   Genes: (g.27495.CDS.5562 and g.27495.CDS.5788) or g.27495.CDS.5562 or g.27495.CDS.5788

2. adenosine hydrolase (ADNUC), EC 3.2.2.8
   Adenosine + H2O -> Adenine + D-ribose  (cytoplasm)
   Genes: g.27495.CDS.2625

3. Purine-Nucleoside Phosphorylase (Deoxyadenosine) (PUNP2), EC 2.4.2.1
   2-deoxyadenosine + phosphate <-> 2-Deoxy-D-ribose 1-phosphate + Adenine  (cytoplasm)
   Genes: g.27495.CDS.2828 or g.27495.CDS.4319

4. Purine-Nucleoside Phosphorylase (Deoxyguanosine) (PUNP4), EC 2.4.2.1, 2.4.2.4
   Deoxyguanosine + phosphate <-> 2-Deoxy-D-ribose 1-phosphate + Guanine  (cytoplasm)
   Genes: g.27495.CDS.2828 or g.27495.CDS.4319

5. Purine-Nucleoside Phosphorylase (Deoxyinosine) (PUNP6), EC 2.4.2.1, 2.4.2.4
   Deoxyinosine + phosphate <-> 2-Deoxy-D-ribose 1-phosphate + Hypoxanthine  (cytoplasm)
   Genes: g.27495.CDS.4319 or g.27495.CDS.2828

6. Purine-Nucleoside Phosphorylase (Inosine) (PUNP5), EC 2.4.2.1, 2.4.2.15
   Inosine + phosphate <-> Hypoxanthine + alpha-D-Ribose 1-phosphate  (cytoplasm)
   Genes: g.27495.CDS.4319 or g.27495.CDS.2828

7. Purine-Nucleoside Phosphorylase (Guanosine) (PUNP3), EC 2.4.2.1, 2.4.2.15
   Guanosine + phosphate <-> Guanine + alpha-D-Ribose 1-phosphate  (cytoplasm)
   Genes: g.27495.CDS.4319 or g.27495.CDS.2828

8. Guanine Deaminase (GUAD), EC 3.5.4.3
   Guanine + H2O + H+ -> Ammonium + Xanthine  (cytoplasm)
   Genes: g.27495.CDS.3970

9. xanthine phosphoribosyltransferase (XPPT), EC 2.4.2.22, 2.4.2.8
   5-Phospho-alpha-D-ribose 1-diphosphate + Xanthine -> Diphosphate + Xanthosine 5-phosphate  (cytoplasm)
   Genes: 743719.3.3287.peg or 743719.3.579.peg

10. 5-Nucleotidase (IMP) (NTD11), EC 3.1.3.5, 3.1.3.99
   H2O + IMP -> Inosine + phosphate  (cytoplasm)
   Genes: g.27495.CDS.5654 or g.27495.CDS.409 or g.27495.CDS.472

Genes: g.27495.CDS.5562, g.27495.CDS.5788, g.27495.CDS.2625, g.27495.CDS.3970, g.27495.CDS.5654, g.27495.CDS.409, g.27495.CDS.472, g.27495.CDS.2828, g.27495.CDS.4319, 743719.3.3287.peg, 743719.3.579.peg